# O-Antigen nucleotide sugar biosynthesis - Niabella ginsenosidivorans
KEGG pathway nia00541
Organism: Niabella ginsenosidivorans (Prokaryotes > Bacteria > Bacteroidota > Niabella)
The steps and any description are KEGG's general ones. This genome's genes are matched to them by orthology.
Class: Metabolism > Glycan biosynthesis and metabolism

## UDP-ManNAc3NAcA biosynthesis, UDP-GlcNAc => UDP-ManNAc3NAcA (module M01035, complete in this genome)
1) UDP-N-acetyl-alpha-D-glucosamine => UDP-N-acetyl-2-amino-2-deoxy-D-glucuronate. UDP-N-acetyl-alpha-D-glucosamine + 2 NAD+ + H2O <=> UDP-N-acetyl-2-amino-2-deoxy-D-glucuronate + 2 NADH + 2 H+ (R00421, EC 1.1.1.136). Catalysed by UDP-N-acetyl-D-glucosamine/UDP-N-acetyl-D-galactosamine dehydrogenase: A8C56_08030.
2) UDP-N-acetyl-2-amino-2-deoxy-D-glucuronate => UDP-2-acetamido-2-deoxy-alpha-D-ribo-hex-3-uluronate. UDP-N-acetyl-2-amino-2-deoxy-D-glucuronate + NAD+ <=> UDP-2-acetamido-2-deoxy-alpha-D-ribo-hex-3-uluronate + NADH + H+ (R10140, EC 1.1.1.335). Catalysed by UDP-N-acetyl-2-amino-2-deoxyglucuronate dehydrogenase: A8C56_08560.
3) UDP-2-acetamido-2-deoxy-alpha-D-ribo-hex-3-uluronate => UDP-2-acetamido-3-amino-2,3-dideoxy-alpha-D-glucuronate. UDP-2-acetamido-2-deoxy-alpha-D-ribo-hex-3-uluronate + L-Glutamate <=> UDP-2-acetamido-3-amino-2,3-dideoxy-alpha-D-glucuronate + 2-Oxoglutarate (R10141, EC 2.6.1.98). Catalysed by UDP-2-acetamido-2-deoxy-ribo-hexuluronate aminotransferase: A8C56_11595.
4) UDP-2-acetamido-3-amino-2,3-dideoxy-alpha-D-glucuronate => UDP-2,3-diacetamido-2,3-dideoxy-alpha-D-glucuronate. Acetyl-CoA + UDP-2-acetamido-3-amino-2,3-dideoxy-alpha-D-glucuronate <=> CoA + UDP-2,3-diacetamido-2,3-dideoxy-alpha-D-glucuronate (R10100, EC 2.3.1.201). Catalysed by UDP-2-acetamido-3-amino-2,3-dideoxy-glucuronate N-acetyltransferase: A8C56_00905.
5) UDP-2,3-diacetamido-2,3-dideoxy-alpha-D-glucuronate <=> UDP-2,3-diacetamido-2,3-dideoxy-alpha-D-mannuronate (R09600, EC 5.1.3.23). Catalysed by UDP-GlcNAc3NAcA epimerase: A8C56_08555.

## dTDP-L-Rha biosynthesis, Glc-1P => dTDP-L-Rha (module M00793, complete in this genome)
1) D-Glucose 1-phosphate => dTDP-glucose. dTTP + D-Glucose 1-phosphate <=> Diphosphate + dTDP-glucose (R02328, EC 2.7.7.24). Catalysed by glucose-1-phosphate thymidylyltransferase: A8C56_00895, A8C56_16370.
2) dTDP-glucose => dTDP-4-oxo-6-deoxy-D-glucose. dTDP-glucose <=> dTDP-4-oxo-6-deoxy-D-glucose + H2O (R06513, EC 4.2.1.46). Catalysed by dTDP-glucose 4,6-dehydratase: A8C56_00885, A8C56_00910.
3) dTDP-4-oxo-6-deoxy-D-glucose <=> dTDP-4-dehydro-beta-L-rhamnose (R06514, EC 5.1.3.13). Catalysed by dTDP-4-dehydrorhamnose 3,5-epimerase: A8C56_07050, A8C56_11590.
4) dTDP-4-dehydro-beta-L-rhamnose => dTDP-L-rhamnose. dTDP-L-rhamnose + NADP+ <=> dTDP-4-dehydro-beta-L-rhamnose + NADPH + H+ (R02777, EC 1.1.1.133). Catalysed by dTDP-4-dehydrorhamnose reductase: A8C56_13910, A8C56_11585.

## UDP-L-FucNAc biosynthesis, UDP-GlcNAc => UDP-L-FucNAc (module M00923, complete in this genome)
1) UDP-N-acetyl-alpha-D-glucosamine => UDP-2-acetamido-2,6-dideoxy-beta-L-arabino-hexos-4-ulose. UDP-N-acetyl-alpha-D-glucosamine <=> UDP-2-acetamido-2,6-dideoxy-beta-L-arabino-hexos-4-ulose + H2O (R09697, EC 4.2.1.115). Catalysed by UDP-N-acetylglucosamine 4,6-dehydratase: A8C56_07990.
2) UDP-2-acetamido-2,6-dideoxy-beta-L-arabino-hexos-4-ulose <=> UDP-2-acetamido-2,6-dideoxy-beta-L-lyxo-4-hexulose (R12553, EC 1.1.1.367). Catalysed by UDP-2-acetamido-2,6-beta-L-arabino-hexul-4-ose reductase: A8C56_07980.
3) UDP-2-acetamido-2,6-dideoxy-beta-L-lyxo-4-hexulose => UDP-2-acetamido-2,6-dideoxy-beta-L-talose. UDP-2-acetamido-2,6-dideoxy-beta-L-lyxo-4-hexulose + NADPH + H+ <=> UDP-2-acetamido-2,6-dideoxy-beta-L-talose + NADP+ (R12552, EC 1.1.1.367). Catalysed by UDP-2-acetamido-2,6-beta-L-arabino-hexul-4-ose reductase: A8C56_07980.
4) UDP-2-acetamido-2,6-dideoxy-beta-L-talose <=> UDP-N-acetyl-beta-L-fucosamine (R10676, EC 5.1.3.28). Catalysed by UDP-N-acetyl-L-fucosamine synthase: A8C56_07975.

## UDP-GalNAcA biosynthesis, UDP-GlcNAc => UDP-GalNAcA (module M01036, complete in this genome)
1) UDP-N-acetyl-alpha-D-glucosamine => UDP-N-acetyl-2-amino-2-deoxy-D-glucuronate. Reaction R00421 (A8C56_08030), as in step 1 of module M01035.
2) UDP-N-acetyl-2-amino-2-deoxy-D-glucuronate <=> UDP-N-acetyl-D-galactosaminuronic acid (R08706, EC 5.1.3.45). Catalysed by UDP-N-acetylglucosamine/UDP-N-acetyl-alpha-D-glucosaminouronate 4-epimerase: A8C56_08040.
3) From the substrate of step 1: UDP-N-acetyl-alpha-D-glucosamine <=> UDP-N-acetyl-D-galactosamine (R00418, EC 5.1.3.7). Catalysed by UDP-N-acetylglucosamine/UDP-N-acetyl-alpha-D-glucosaminouronate 4-epimerase: A8C56_08040.
4) UDP-N-acetyl-D-galactosamine => UDP-N-acetyl-D-galactosaminuronic acid. UDP-N-acetyl-D-galactosamine + 2 NAD+ + H2O <=> UDP-N-acetyl-D-galactosaminuronic acid + 2 NADH + 2 H+ (R06894, EC 1.1.1.-). Catalysed by UDP-N-acetyl-D-glucosamine/UDP-N-acetyl-D-galactosamine dehydrogenase: A8C56_08030.

## GDP-L-Fuc biosynthesis, GDP-Man => GDP-L-Fuc (module M01016, complete in this genome)
1) GDP-mannose => GDP-4-dehydro-6-deoxy-D-mannose. GDP-mannose <=> GDP-4-dehydro-6-deoxy-D-mannose + H2O (R00888, EC 4.2.1.47). Catalysed by GDPmannose 4,6-dehydratase: A8C56_06195.
2) GDP-4-dehydro-6-deoxy-D-mannose => GDP-L-fucose. GDP-L-fucose + NADP+ <=> GDP-4-dehydro-6-deoxy-D-mannose + NADPH + H+ (R05692, EC 1.1.1.271). Catalysed by GDP-L-fucose synthase: A8C56_06190.

## CDP-Abe biosynthesis, Glc-1P => CDP-Abe (module M01030, partly present)
1) D-Glucose 1-phosphate <=> CDP-glucose. CTP + D-Glucose 1-phosphate <=> Diphosphate + CDP-glucose (R00956, EC 2.7.7.33). Catalysed by glucose-1-phosphate cytidylyltransferase: A8C56_07060.
2) CDP-glucose => CDP-4-dehydro-6-deoxy-D-glucose. CDP-glucose <=> CDP-4-dehydro-6-deoxy-D-glucose + H2O (R02426, EC 4.2.1.45). Catalysed by CDP-glucose 4,6-dehydratase: A8C56_07055.
3) CDP-4-dehydro-6-deoxy-D-glucose => CDP-4-dehydro-3,6-dideoxy-D-glucose. Reaction R03391 or R03392. No gene is listed for this step.
4) CDP-4-dehydro-3,6-dideoxy-D-glucose => CDP-abequose. Reaction R08711. No gene is listed for this step.

## Further reactions
  UDP-glucose => UDP-glucuronate. UDP-glucose + H2O + 2 NAD+ <=> UDP-glucuronate + 2 NADH + 2 H+ (R00286, EC 1.1.1.22). Catalysed by UDPglucose 6-dehydrogenase: A8C56_06200, A8C56_05050.
  D-Mannose 1-phosphate <=> GDP-mannose. GTP + D-Mannose 1-phosphate <=> Diphosphate + GDP-mannose (R00885, EC 2.7.7.13). Catalysed by mannose-1-phosphate guanylyltransferase: A8C56_21515.

## Other genes on the map
  A8C56_21685: UDP-glucose 4-epimerase GalE [K01784; EC 5.1.3.2]
  A8C56_15405: mannose-6-phosphate isomerase, class I [K01809; EC 5.3.1.8]
  A8C56_02200: phosphoglucosamine mutase [K01840; EC 5.4.2.8]

## Modules complete in this genome
  CMP-KDO biosynthesis, ribulose-5P => CMP-KDO (M00063)
  dTDP-L-Rha biosynthesis, Glc-1P => dTDP-L-Rha (M00793)
  UDP-L-FucNAc biosynthesis, UDP-GlcNAc => UDP-L-FucNAc (M00923)
  GDP-L-Fuc biosynthesis, GDP-Man => GDP-L-Fuc (M01016)
  GDP-DDmanHep biosynthesis, sedoheptulose-7P => GDP-DDmanHep (M01028)
  UDP-GalNAcA biosynthesis, UDP-GlcNAc => UDP-GalNAcA (M01036)
  UDP-ManNAc3NAcA biosynthesis, UDP-GlcNAc => UDP-ManNAc3NAcA (M01035)
